L-methionine biosynthesis via de novo pathway in Gossypium mustelinum

Class: Amino-acid biosynthesis. Proteins placed by automatic annotation (unreviewed entries).

Sub-pathway: L-homoserine from L-aspartate
Step 1 of 3: aspartate kinase (EC 2.7.2.4). Genes: E1A91_D09G000600v1 (A0A5D2TG59), E1A91_D07G270700v1 (A0A5D2UCN3), E1A91_A09G000800v1 (A0A5D2XS57), E1A91_A07G260400v1 (A0A5D2YPR0)
  L-aspartate + ATP = 4-phospho-L-aspartate + ADP [RHEA:23776]
Step 1 of 3: aspartate kinase (EC 2.7.2.4); homoserine dehydrogenase (EC 1.1.1.3). Genes: E1A91_D08G278900v1 (A0A5D2U2Z1), E1A91_A08G256400v1 (A0A5D2YDU8)
  L-aspartate + ATP = 4-phospho-L-aspartate + ADP [RHEA:23776]
  L-homoserine + NADP(+) = L-aspartate 4-semialdehyde + NADPH + H(+) [RHEA:15761]
Step 2 of 3: aspartate-semialdehyde dehydrogenase (EC 1.2.1.11). Genes: E1A91_D13G029600v1 (A0A5D2RWQ5), E1A91_D12G178400v1 (A0A5D2SF28), E1A91_A13G027700v1 (A0A5D2WD41), E1A91_A12G168000v1 (A0A5D2WV57)
  L-aspartate 4-semialdehyde + phosphate + NADP(+) = 4-phospho-L-aspartate + NADPH + H(+) [RHEA:24284]
Step 3 of 3: homoserine dehydrogenase (EC 1.1.1.3). Genes: E1A91_D03G150000v1 (A0A5D2VPC7), E1A91_A03G048600v1 (A0A5D2ZUY7)
  L-homoserine + NADP(+) = L-aspartate 4-semialdehyde + NADPH + H(+) [RHEA:15761]

Sub-pathway: L-methionine from L-homocysteine (MetE route)
Step 1 of 1: 5-methyltetrahydropteroyltriglutamate--homocysteine S-methyltransferase (EC 2.1.1.14). Genes: E1A91_D13G119900v1 (A0A5D2S4R9), E1A91_D13G195500v1 (A0A5D2S5K1), E1A91_D11G269700v1 (A0A5D2SY14), E1A91_D11G358900v1 (A0A5D2T1C9), E1A91_D08G262800v1 (A0A5D2U324), E1A91_D07G130900v1 (A0A5D2U7C5), E1A91_A13G115900v1 (A0A5D2WGU6), E1A91_A13G187700v1 (A0A5D2WJX8), E1A91_A11G255200v1 (A0A5D2XAW7), E1A91_A11G333400v1 (A0A5D2XH89), E1A91_A08G240900v1 (A0A5D2YDN8), E1A91_A07G126800v1 (A0A5D2YN66)
  5-methyltetrahydropteroyltri-L-glutamate + L-homocysteine = tetrahydropteroyltri-L-glutamate + L-methionine [RHEA:21196]
